UMP biosynthesis via de novo pathway in Halobacteriovorax marinus SJ

Class: Pyrimidine metabolism. Proteins placed by automatic annotation (unreviewed entries).

Sub-pathway: (S)-dihydroorotate from bicarbonate
Step 1 of 3: carbamoyl-phosphate synthase (glutamine-hydrolyzing) (EC 6.3.5.5); carbamoyl-phosphate synthase (ammonia) (EC 6.3.4.16). Genes: BMS_1939 (E1X2I7)
  hydrogencarbonate + L-glutamine + 2 ATP + H2O = carbamoyl phosphate + L-glutamate + 2 ADP + phosphate + 2 H(+) [RHEA:18633]
  hydrogencarbonate + NH4(+) + 2 ATP = carbamoyl phosphate + 2 ADP + phosphate + 2 H(+) [RHEA:18029]
Step 2 of 3: aspartate carbamoyltransferase (EC 2.1.3.2). Genes: pyrB (BMS_1937, E1X2I6)
  carbamoyl phosphate + L-aspartate = N-carbamoyl-L-aspartate + phosphate + H(+) [RHEA:20013]

Sub-pathway: orotate from (S)-dihydroorotate (quinone route)
Step 1 of 1: dihydroorotate dehydrogenase (quinone) (EC 1.3.5.2). Genes: pyrD (BMS_2515, E1X5I4)
  (S)-dihydroorotate + a quinone = orotate + a quinol [RHEA:30187]

Sub-pathway: UMP from orotate
Step 1 of 2: orotate phosphoribosyltransferase (EC 2.4.2.10). Genes: pyrE (BMS_1017, E1WXU4)
  orotidine 5'-phosphate + diphosphate = orotate + 5-phospho-alpha-D-ribose 1-diphosphate [RHEA:10380]
Step 2 of 2: orotidine-5'-phosphate decarboxylase (EC 4.1.1.23). Genes: pyrF (BMS_1940, E1X2I8)
  orotidine 5'-phosphate + H(+) = UMP + CO2 [RHEA:11596]
